Gluconeogenesis in Cucumis melo

Class: Carbohydrate biosynthesis. Proteins placed by automatic annotation (unreviewed entries).

Member: phosphoenolpyruvate carboxykinase (ATP) (EC 4.1.1.49). Genes: LOC103484904 (A0A1S3B0T3), LOC103495751 (A0A1S3C0X7), LOC103498368 (A0A1S3C922), LOC103503632 (A0A1S3CQG4)
  oxaloacetate + ATP = phosphoenolpyruvate + ADP + CO2 [RHEA:18617]
